Organism: Scylla paramamosain. Proteins placed by automatic annotation (unreviewed entries).

Other members. Genes: TRAF6 (A0A0F7W424), CBL (A0A649YCD3), HUWE1 (A0A6H0QTU9)

Pathway: protein ubiquitination (protein modification) in Scylla paramamosain.
